Viral life cycle - HIV-1 - Rahnella sikkimica
KEGG pathway rox03250
Organism: Rahnella sikkimica (Prokaryotes > Bacteria > Enterobacteria > Rahnella)
Derived from the reference map by orthology, which does not show that the pathway is active here.
Class: Genetic Information Processing > Information processing in viruses

Genes:
* BV494_15305: peptidylprolyl isomerase A [K03767; EC 5.2.1.8]
